Biotin biosynthesis in Mediterraneibacter gnavus CC55_001C

Class: Cofactor biosynthesis. Proteins placed by automatic annotation (unreviewed entries).

Sub-pathway: biotin from 7,8-diaminononanoate
Step 2 of 2: biotin synthase (EC 2.8.1.6). Genes: bioB (HMPREF1201_02171, A0A829NRA5)
  (4R,5S)-dethiobiotin + (sulfur carrier)-SH + 2 reduced [2Fe-2S]-[ferredoxin] + 2 S-adenosyl-L-methionine = (sulfur carrier)-H + biotin + 2 5'-deoxyadenosine + 2 L-methionine + 2 oxidized [2Fe-2S]-[ferredoxin] [RHEA:22060]
